Gluconeogenesis in Flavobacterium swingsii

Class: Carbohydrate biosynthesis. Proteins placed by automatic annotation (unreviewed entries).

Member: glucose-6-phosphate isomerase (EC 5.3.1.9). Genes: pgi (SAMN05660845_1722, A0A1I0YHE7)
  alpha-D-glucose 6-phosphate = beta-D-fructose 6-phosphate [RHEA:11816]
Member: triose-phosphate isomerase (EC 5.3.1.1). Genes: tpiA (SAMN05660845_0185, A0A1I0V573)
  D-glyceraldehyde 3-phosphate = dihydroxyacetone phosphate [RHEA:18585]
Member: phosphoenolpyruvate carboxykinase (ATP) (EC 4.1.1.49). Genes: pckA (SAMN05660845_1624, A0A1I0YC59)
  oxaloacetate + ATP = phosphoenolpyruvate + ADP + CO2 [RHEA:18617]
Member: pyruvate carboxylase (EC 6.4.1.1). Genes: SAMN05660845_1517 (A0A1I0Y7J8)
  hydrogencarbonate + pyruvate + ATP = oxaloacetate + ADP + phosphate + H(+) [RHEA:20844]
